A KEGG organism pathway
Organism: Streptococcus ratti (Prokaryotes > Bacteria > Bacilli > Streptococcus)
Derived from the reference map by orthology, which does not show that the pathway is active here.

[Reactions]
* Benzoyl phosphate => Benzoate. Benzoyl phosphate + H2O <=> Benzoate + Orthophosphate (R01421, EC 3.6.1.7). Catalysed by acylphosphatase: FY406_05905.
* Benzamide => Benzoate. Benzamide + H2O <=> Benzoate + Ammonia (R05590, EC 3.5.1.4). Catalysed by amidase: FY406_09545.

The pathway described above: Aminobenzoate degradation - Streptococcus ratti
KEGG pathway srat00627
Class: Metabolism > Xenobiotics biodegradation and metabolism
